GMP biosynthesis in Clostridium acidisoli DSM 12555

Class: Purine metabolism. Proteins placed by automatic annotation (unreviewed entries).

Sub-pathway: GMP from XMP (L-Gln route)
Step 1 of 1: GMP synthase (glutamine-hydrolyzing) (EC 6.3.5.2). Genes: guaA (SAMN02745134_01800, A0A1W1XGB3)
  XMP + L-glutamine + ATP + H2O = GMP + L-glutamate + AMP + diphosphate + 2 H(+) [RHEA:11680]
